UDP-N-acetyl-alpha-D-glucosamine biosynthesis in Micromonospora echinaurantiaca

Class: Nucleotide-sugar biosynthesis. Proteins placed by automatic annotation (unreviewed entries).

Sub-pathway: UDP-N-acetyl-alpha-D-glucosamine from N-acetyl-alpha-D-glucosamine 1-phosphate
Step 1 of 1: UDP-N-acetylglucosamine diphosphorylase (EC 2.7.7.23); glucosamine-1-phosphate N-acetyltransferase (EC 2.3.1.157). Genes: glmU (GA0070609_5154, A0A1C5K090)
  N-acetyl-alpha-D-glucosamine 1-phosphate + UTP + H(+) = UDP-N-acetyl-alpha-D-glucosamine + diphosphate [RHEA:13509]
  alpha-D-glucosamine 1-phosphate + acetyl-CoA = N-acetyl-alpha-D-glucosamine 1-phosphate + CoA + H(+) [RHEA:13725]
